Iron-sulfur cluster biosynthesis in Cryptococcus floricola

Class: Cofactor biosynthesis. Proteins placed by automatic annotation (unreviewed entries).

Other members. Genes: B9479_005008 (A0A5D3AU37)
